Peptidoglycan biosynthesis in Brevundimonas variabilis

Class: Cell wall biogenesis. Proteins placed by automatic annotation (unreviewed entries).

Member: D-alanine--D-alanine ligase (EC 6.3.2.4). Genes: ddl (GGR13_002409, A0A7W9FEX1)
  2 D-alanine + ATP = D-alanyl-D-alanine + ADP + phosphate + H(+) [RHEA:11224]
Member: UDP-N-acetylmuramate dehydrogenase (EC 1.3.1.98). Genes: murB (GGR13_002406, A0A7W9CJH2)
  UDP-N-acetyl-alpha-D-muramate + NADP(+) = UDP-N-acetyl-3-O-(1-carboxyvinyl)-alpha-D-glucosamine + NADPH + H(+) [RHEA:12248]
Member: glutamate racemase (EC 5.1.1.3). Genes: murI (GGR13_000175, A0A7W9CFP6)
  L-glutamate = D-glutamate [RHEA:12813]
Member: UDP-N-acetylmuramoyl-L-alanine--D-glutamate ligase (EC 6.3.2.9). Genes: murD (GGR13_000066, A0A7W9FEM5)
  UDP-N-acetyl-alpha-D-muramoyl-L-alanine + D-glutamate + ATP = UDP-N-acetyl-alpha-D-muramoyl-L-alanyl-D-glutamate + ADP + phosphate + H(+) [RHEA:16429]
Member: UDP-N-acetylglucosamine 1-carboxyvinyltransferase (EC 2.5.1.7). Genes: murA (GGR13_000933, A0A7W9FFE7)
  phosphoenolpyruvate + UDP-N-acetyl-alpha-D-glucosamine = UDP-N-acetyl-3-O-(1-carboxyvinyl)-alpha-D-glucosamine + phosphate [RHEA:18681]
Member: UDP-N-acetylmuramate--L-alanine ligase (EC 6.3.2.8). Genes: murC (GGR13_002405, A0A7W9CJF3)
  UDP-N-acetyl-alpha-D-muramate + L-alanine + ATP = UDP-N-acetyl-alpha-D-muramoyl-L-alanine + ADP + phosphate + H(+) [RHEA:23372]
Member: UDP-N-acetylmuramoyl-L-alanyl-D-glutamate--2,6-diaminopimelate ligase (EC 6.3.2.13). Genes: murE (GGR13_000063, A0A7W9FCK6)
  UDP-N-acetyl-alpha-D-muramoyl-L-alanyl-D-glutamate + meso-2,6-diaminopimelate + ATP = UDP-N-acetyl-alpha-D-muramoyl-L-alanyl-gamma-D-glutamyl-meso-2,6-diaminopimelate + ADP + phosphate + H(+) [RHEA:23676]
Member: peptidoglycan glycosyltransferase (EC 2.4.99.28). Genes: mtgA (GGR13_000008, A0A7W9CFD4), GGR13_001046 (A0A7W9CGX6), mrdB (GGR13_001701, A0A7W9CJ27), GGR13_002777 (A0A7W9CKL8)
  [GlcNAc-(1->4)-Mur2Ac(oyl-L-Ala-gamma-D-Glu-L-Lys-D-Ala-D-Ala)](n)-di-trans,octa-cis-undecaprenyl diphosphate + beta-D-GlcNAc-(1->4)-Mur2Ac(oyl-L-Ala-gamma-D-Glu-L-Lys-D-Ala-D-Ala)-di-trans,octa-cis-undecaprenyl diphosphate = [GlcNAc-(1->4)-Mur2Ac(oyl-L-Ala-gamma-D-Glu-L-Lys-D-Ala-D-Ala)](n+1)-di-trans,octa-cis-undecaprenyl diphosphate + di-trans,octa-cis-undecaprenyl diphosphate + H(+) [RHEA:23708]
Member: UDP-N-acetylmuramoyl-tripeptide--D-alanyl-D-alanine ligase (EC 6.3.2.10). Genes: murF (GGR13_000064, A0A7W9FCS1)
  D-alanyl-D-alanine + UDP-N-acetyl-alpha-D-muramoyl-L-alanyl-gamma-D-glutamyl-meso-2,6-diaminopimelate + ATP = UDP-N-acetyl-alpha-D-muramoyl-L-alanyl-gamma-D-glutamyl-meso-2,6-diaminopimeloyl-D-alanyl-D-alanine + ADP + phosphate + H(+) [RHEA:28374]
Member: phospho-N-acetylmuramoyl-pentapeptide-transferase (EC 2.7.8.13). Genes: mraY (GGR13_000065, A0A7W9FEF9)
  UDP-N-acetyl-alpha-D-muramoyl-L-alanyl-gamma-D-glutamyl-meso-2,6-diaminopimeloyl-D-alanyl-D-alanine + di-trans,octa-cis-undecaprenyl phosphate = di-trans,octa-cis-undecaprenyl diphospho-N-acetyl-alpha-D-muramoyl-L-alanyl-D-glutamyl-meso-2,6-diaminopimeloyl-D-alanyl-D-alanine + UMP [RHEA:28386]
Member: undecaprenyldiphospho-muramoylpentapeptide beta-N-acetylglucosaminyltransferase (EC 2.4.1.227). Genes: murG (GGR13_000068, A0A7W9CFH9)
  di-trans,octa-cis-undecaprenyl diphospho-N-acetyl-alpha-D-muramoyl-L-alanyl-D-glutamyl-meso-2,6-diaminopimeloyl-D-alanyl-D-alanine + UDP-N-acetyl-alpha-D-glucosamine = di-trans,octa-cis-undecaprenyl diphospho-[N-acetyl-alpha-D-glucosaminyl-(1->4)]-N-acetyl-alpha-D-muramoyl-L-alanyl-D-glutamyl-meso-2,6-diaminopimeloyl-D-alanyl-D-alanine + UDP + H(+) [RHEA:31227]
Other members. Genes: GGR13_000252 (A0A7W9CFH5), GGR13_001820 (A0A7W9FE84), murJ (GGR13_000590, A0A7W9FEY5)
